# Lipid metabolism > glycerolipid biosynthesis > phosphatidylethanolamine

Organism: Digitaria exilis
Source: MapMan bin assignment (PLAZA 5.0)

Lipid metabolism > glycerolipid biosynthesis > phosphatidylethanolamine > CDP-ethanolamine pathway (24):
Dexi1A01G0001530, Dexi1A01G0016380, Dexi1B01G0001490, Dexi1B01G0015300, Dexi2A01G0018620, Dexi2B01G0017400, Dexi3A01G0001220, Dexi3A01G0018580, Dexi3B01G0000390, Dexi3B01G0000400, Dexi3B01G0000680, Dexi3B01G0001330, Dexi3B01G0019000, Dexi4A01G0007300, Dexi4A01G0007310, Dexi4A01G0007320, Dexi4B01G0007630, Dexi4B01G0007640, Dexi4B01G0007650, Dexi6A01G0007910, Dexi6B01G0006620, Dexi8A01G0001220, Dexi8B01G0001170, DexiUA01G0022500

Lipid metabolism > glycerolipid biosynthesis > phosphatidylethanolamine > extramitochondrial phosphatidylserine decarboxylation pathway (2):
Dexi5A01G0039460, Dexi5B01G0039130

Lipid metabolism > glycerolipid biosynthesis > phosphatidylethanolamine > mitochondrial phosphatidylserine decarboxylation pathway (9):
- Dexi2A01G0015870
- Dexi2B01G0014860
- Dexi7A01G0020230
- Dexi7B01G0020970
- Dexi9A01G0001630
- Dexi9A01G0035440
- Dexi9B01G0001550
- Dexi9B01G0034110
- Dexi9B01G0049510

Lipid metabolism > glycerolipid biosynthesis > phosphatidylethanolamine > lyso-phosphatidylethanolamine acyltransferase (LPEAT) (5):
- Dexi5B01G0014460
- Dexi4B01G0022680
- Dexi4A01G0023200
- Dexi3B01G0027330
- Dexi3A01G0026510

Identifier: 5.2.4
Parent bin: Lipid metabolism > glycerolipid biosynthesis
Child terms with annotated genes: Lipid metabolism > glycerolipid biosynthesis > phosphatidylethanolamine > CDP-ethanolamine pathway (24); Lipid metabolism > glycerolipid biosynthesis > phosphatidylethanolamine > extramitochondrial phosphatidylserine decarboxylation pathway (2); Lipid metabolism > glycerolipid biosynthesis > phosphatidylethanolamine > mitochondrial phosphatidylserine decarboxylation pathway (9); Lipid metabolism > glycerolipid biosynthesis > phosphatidylethanolamine > lyso-phosphatidylethanolamine acyltransferase (LPEAT) (5)
